GDP-alpha-D-mannose biosynthesis in Toxoplasma gondii ME49

Class: Nucleotide-sugar biosynthesis. Proteins placed by automatic annotation (unreviewed entries).

Sub-pathway: alpha-D-mannose 1-phosphate from D-fructose 6-phosphate
Step 1 of 2: mannose-6-phosphate isomerase (EC 5.3.1.8). Genes: TGME49_260140 (S8F487)
  D-mannose 6-phosphate = D-fructose 6-phosphate [RHEA:12356]
Step 2 of 2: phosphomannomutase (EC 5.4.2.8). Genes: TGME49_239710 (A0A125YGJ5)
  alpha-D-mannose 1-phosphate = D-mannose 6-phosphate [RHEA:11140]

Not placed at a step:
Other members. Genes: TGME49_257960 (A0A125YY04)
